Organism: Leptospira hartskeerlii. Proteins placed by automatic annotation (unreviewed entries).

Sub-pathway: phenylpyruvate from prephenate
Step 1 of 1: prephenate dehydratase (EC 4.2.1.51); chorismate mutase (EC 5.4.99.5). Genes: pheA (CH357_11285, A0A2M9XCT4)
  prephenate + H(+) = 3-phenylpyruvate + CO2 + H2O [RHEA:21648]
  chorismate = prephenate [RHEA:13897]

Pathway: L-phenylalanine biosynthesis (amino-acid biosynthesis) in Leptospira hartskeerlii.
